Betaine biosynthesis via choline pathway in Scheffersomyces stipitis CBS 6054

Class: Amine and polyamine biosynthesis. Proteins placed by automatic annotation (unreviewed entries).

Sub-pathway: betaine aldehyde from choline (monooxygenase route)
Step 1 of 1: choline monooxygenase (EC 1.14.15.7). Genes: PICST_59125 (A3LSS4)
  choline + 2 reduced [2Fe-2S]-[ferredoxin] + O2 + 2 H(+) = betaine aldehyde hydrate + 2 oxidized [2Fe-2S]-[ferredoxin] + H2O [RHEA:17769]
